Organism: Lysobacter daejeonensis GH1-9. Proteins placed by automatic annotation (unreviewed entries).

Sub-pathway: L-leucine from 3-methyl-2-oxobutanoate
Step 1 of 4: 2-isopropylmalate synthase (EC 2.3.3.13). Genes: leuA (N800_02535, A0A0A0EW43)
  3-methyl-2-oxobutanoate + acetyl-CoA + H2O = (2S)-2-isopropylmalate + CoA + H(+) [RHEA:21524]
Step 3 of 4: 3-isopropylmalate dehydrogenase (EC 1.1.1.85). Genes: leuB (N800_02520, A0A0A0EXE6)
  (2R,3S)-3-isopropylmalate + NAD(+) = 4-methyl-2-oxopentanoate + CO2 + NADH [RHEA:32271]
Step 4 of 4: branched-chain-amino-acid transaminase (EC 2.6.1.42). Genes: ilvE (N800_14890, A0A0A0F1H7)
  L-leucine + 2-oxoglutarate = 4-methyl-2-oxopentanoate + L-glutamate [RHEA:18321]
  L-isoleucine + 2-oxoglutarate = (S)-3-methyl-2-oxopentanoate + L-glutamate [RHEA:24801]
  L-valine + 2-oxoglutarate = 3-methyl-2-oxobutanoate + L-glutamate [RHEA:24813]

Pathway: L-leucine biosynthesis (amino-acid biosynthesis) in Lysobacter daejeonensis GH1-9.
